Protein biosynthesis > mRNA quality control > NGD No-Go Decay > Ribosome-associated Quality Control (RQC) complex > component RQC1
Physcomitrium patens, MapMan bin assignment (PLAZA 5.0)

Identifier: 17.3.3.2.2
Parent bin: Protein biosynthesis > mRNA quality control > NGD No-Go Decay > Ribosome-associated Quality Control (RQC) complex

Genes assigned to this bin (2):
- LOC112288562 (uncharacterized LOC112288562)
- LOC112295978 (uncharacterized LOC112295978)
